Organism: Trichoderma longibrachiatum ATCC 18648. Proteins placed by automatic annotation (unreviewed entries).

Sub-pathway: (S)-tetrahydrodipicolinate from L-aspartate
Step 2 of 4: aspartate-semialdehyde dehydrogenase (EC 1.2.1.11). Genes: M440DRAFT_1339346 (A0A2T4BWB6)
  L-aspartate 4-semialdehyde + phosphate + NADP(+) = 4-phospho-L-aspartate + NADPH + H(+) [RHEA:24284]

Pathway: L-lysine biosynthesis via DAP pathway (amino-acid biosynthesis) in Trichoderma longibrachiatum ATCC 18648.
